Exchange and demand reactions in Desmonostoc muscorum
Subsystem of Nostoc_muscorum_FACHB-395_SEED_model (elenagasl/regolith-fertilization-models), a genome-scale metabolic model of Desmonostoc muscorum. It holds 81 reactions.

Boundary reactions, extracellular_0, both ways: H+; Pb; L-alanylglycine; ala-L-Thr-L; PPi; ala-L-glu-L; Cd2+; Cbl; H2O; L-Glutamate; Na+; Cu2+; Cys-Gly; NH3; hexanesulfonate; Nicotinamide ribonucleotide; Gly-Met; ala-L-asp-L; D-Glucose; ethanesulfonate; Taurine; Gly-Phe; Gly-Cys; Gly-Gln; Amylotriose; Citrate; fe3; Mg; K+; Maltose; L-Lactate; Isethionate; butanesulfonate; Phosphate; Gly-Tyr; Sulfate; Mn2+; Co2+; Cl-; Hg2+; Ala-Leu; Nitrate; L-Cysteate; D-Mannose; gly-asp-L; MOPS; Sulfoacetate; gly-pro-L; H2S2O3; Maltohexaose; Gly-Leu; BIOT; O2; gly-glu-L; methanesulfonate; Ala-Gln; L-Glutamine; met-L-ala-L; gly-asn-L; Ala-His; CO2; dGTP; Thiamine phosphate; 4-Hydroxybenzoate; dATP; Folate; ocdca; TTP; Menaquinone 7; Myristic acid; Ca2+; meso-2,6-Diaminopimelate; Zn2+; Riboflavin; Spermidine; NADP; L-Isoleucine; GTP; Heme.
Boundary reactions, cytosol_0, both ways: glycogen(n-1); Biomass.